Pathway: Starch and sucrose metabolism - Legionella lytica
KEGG pathway lly00500
Organism: Legionella lytica (Prokaryotes > Bacteria > other Gammaproteobacteria > Legionella)
Genes are placed on KEGG's reference pathway by orthology. The organism may not use every step.
Class: Metabolism > Carbohydrate metabolism

Reactions
D-Glucose 1-phosphate => UDP-glucose. UTP + D-Glucose 1-phosphate <=> Diphosphate + UDP-glucose (R00289, EC 2.7.7.9). Catalysed by UTP--glucose-1-phosphate uridylyltransferase: J2N86_11440.
D-Glucose 1-phosphate <=> D-Glucose 6-phosphate (R08639, EC 5.4.2.2). Catalysed by phosphomannomutase / phosphoglucomutase: J2N86_00260, J2N86_03560, J2N86_12995.
D-Glucose => D-Glucose 6-phosphate. ATP + D-Glucose <=> ADP + D-Glucose 6-phosphate (R00299, EC 2.7.1.2). Catalysed by glucokinase: glk (J2N86_01960).
D-Glucose 6-phosphate <=> D-Fructose 6-phosphate (R00771, EC 5.3.1.9). Catalysed by glucose-6-phosphate isomerase: pgi (J2N86_11460).
Starch => D-Glucose. Starch + H2O <=> D-Glucose + Starch (R01790, EC 3.2.1.3). Catalysed by glucoamylase: J2N86_01980.
Dextrin => D-Glucose. Dextrin + H2O <=> D-Glucose + Dextrin (R01791, EC 3.2.1.3). Catalysed by glucoamylase: J2N86_01980.
